# RNA processing

Organism: Prasinoderma coloniale
Source: MapMan bin assignment (PLAZA 5.0)

RNA processing > RNA 5'-end capping (4):
PRCOL_00004829, PRCOL_00004370, PRCOL_00001408, PRCOL_00004432

RNA processing > messenger ribonucleoparticle (mRNP) export (16):
PRCOL_00002713, PRCOL_00002935, PRCOL_00003459, PRCOL_00001653, PRCOL_00001172, PRCOL_00000749, PRCOL_00005565, PRCOL_00001383, PRCOL_00005549, PRCOL_00006124, PRCOL_00000142, PRCOL_00004704, PRCOL_00002983, PRCOL_00000405, PRCOL_00004027, PRCOL_00001147

RNA processing > organelle machinery (12):
PRCOL_00000127, PRCOL_00000255, PRCOL_00000383, PRCOL_00001006, PRCOL_00001138, PRCOL_00001597, PRCOL_00001677, PRCOL_00002539, PRCOL_00002921, PRCOL_00003584, PRCOL_00004989, PRCOL_00006040

RNA processing > pre-mRNA splicing (71):
- PRCOL_00000575
- PRCOL_00003321
- PRCOL_00001823
- PRCOL_00006288
- PRCOL_00003861
- PRCOL_00002301
- PRCOL_00004091
- PRCOL_00002409
- PRCOL_00003913
- PRCOL_00006389
- PRCOL_00004725
- PRCOL_00005056
- PRCOL_00004721
- PRCOL_00003356
- PRCOL_00000533
- PRCOL_00006489
- PRCOL_00001931
- PRCOL_00001961
- PRCOL_00003262
- PRCOL_00002654
- PRCOL_00004462
- PRCOL_00002302
- PRCOL_00001031
- PRCOL_00005459
- PRCOL_00006284
- PRCOL_00006352
- PRCOL_00004307
- PRCOL_00002131
- PRCOL_00000245
- PRCOL_00003510
- PRCOL_00004948
- PRCOL_00004842
- PRCOL_00002589
- PRCOL_00001855
- PRCOL_00000726
- PRCOL_00003038
- PRCOL_00001809
- PRCOL_00004335
- PRCOL_00004994
- PRCOL_00003339
- PRCOL_00003365
- PRCOL_00002934
- PRCOL_00000162
- PRCOL_00003362
- PRCOL_00006150
- PRCOL_00003930
- PRCOL_00001882
- PRCOL_00005638
- PRCOL_00003126
- PRCOL_00006325
- PRCOL_00006242
- PRCOL_00005229
- PRCOL_00000397
- PRCOL_00007270
- PRCOL_00000086
- PRCOL_00001118
- PRCOL_00006468
- PRCOL_00002641
- PRCOL_00002899
- PRCOL_00002699
- PRCOL_00003404
- PRCOL_00007279
- PRCOL_00005048
- PRCOL_00006484
- PRCOL_00003198
- PRCOL_00003477
- PRCOL_00002712
- PRCOL_00001697
- PRCOL_00005735
- PRCOL_00000942
- PRCOL_00001779

RNA processing > RNA 3'-end processing (14):
- PRCOL_00000390
- PRCOL_00001441
- PRCOL_00002013
- PRCOL_00002117
- PRCOL_00002127
- PRCOL_00003252
- PRCOL_00003586
- PRCOL_00003598
- PRCOL_00004312
- PRCOL_00006154
- PRCOL_00006166
- PRCOL_00006554
- PRCOL_00006990
- PRCOL_00007255

RNA processing > RNA surveillance (18):
PRCOL_00000001 PRCOL_00000470 PRCOL_00000555 PRCOL_00000581 PRCOL_00000788 PRCOL_00002164 PRCOL_00002540 PRCOL_00002572 PRCOL_00002874 PRCOL_00002933 PRCOL_00003118 PRCOL_00003222 PRCOL_00003283 PRCOL_00003742 PRCOL_00004268 PRCOL_00005020 PRCOL_00005249 PRCOL_00005787

RNA processing > RNA modification (53):
PRCOL_00000013, PRCOL_00000145, PRCOL_00000230, PRCOL_00000246, PRCOL_00000364, PRCOL_00000725, PRCOL_00001066, PRCOL_00001104, PRCOL_00001305, PRCOL_00001455, PRCOL_00001563, PRCOL_00001629, PRCOL_00001708, PRCOL_00001836, PRCOL_00001873, PRCOL_00001885, PRCOL_00001913, PRCOL_00001952, PRCOL_00001957, PRCOL_00002092, PRCOL_00002295, PRCOL_00002419, PRCOL_00002466, PRCOL_00002733, PRCOL_00002812,
PRCOL_00003278, PRCOL_00003298, PRCOL_00003413, PRCOL_00003547, PRCOL_00003583, PRCOL_00003655, PRCOL_00003713, PRCOL_00003715, PRCOL_00003979, PRCOL_00004046, PRCOL_00004456, PRCOL_00004940, PRCOL_00004971, PRCOL_00005025, PRCOL_00005291, PRCOL_00005295, PRCOL_00005313, PRCOL_00005343, PRCOL_00005352, PRCOL_00005492, PRCOL_00005625, PRCOL_00006295, PRCOL_00006481, PRCOL_00006504, PRCOL_00006587,
PRCOL_00006622, PRCOL_00006778, PRCOL_00006953

RNA processing > ribonuclease activities (3):
- PRCOL_00000130
- PRCOL_00000971
- PRCOL_00004849

RNA processing > RNA chaperone activities (3):
- PRCOL_00004297
- PRCOL_00005372
- PRCOL_00006007

RNA processing > mRNA sequestration (4):
- PRCOL_00001830
- PRCOL_00004035
- PRCOL_00003872
- PRCOL_00005726

RNA processing > mRNA silencing (4):
- PRCOL_00001638
- PRCOL_00002552
- PRCOL_00002004
- PRCOL_00003554

Identifier: 16
Child terms with annotated genes: RNA processing > RNA 5'-end capping (4); RNA processing > messenger ribonucleoparticle (mRNP) export (16); RNA processing > organelle machinery (12); RNA processing > pre-mRNA splicing (71); RNA processing > RNA 3'-end processing (14); RNA processing > RNA surveillance (18); RNA processing > RNA modification (53); RNA processing > ribonuclease activities (3); RNA processing > RNA chaperone activities (3); RNA processing > mRNA sequestration (4); RNA processing > mRNA silencing (4)
